Organism: Phormidium tenue NIES-30. Proteins placed by automatic annotation (unreviewed entries).

Sub-pathway: phenylpyruvate from prephenate
Step 1 of 1: prephenate dehydratase (EC 4.2.1.51). Genes: pheA (NIES30_03370, A0A1U7JBI4)
  prephenate + H(+) = 3-phenylpyruvate + CO2 + H2O [RHEA:21648]

Pathway: L-phenylalanine biosynthesis (amino-acid biosynthesis) in Phormidium tenue NIES-30.
